A KEGG organism pathway
Organism: Pseudomonas kielensis (Prokaryotes > Bacteria > other Gammaproteobacteria > Pseudomonas)
The steps and any description are KEGG's general ones. This genome's genes are matched to them by orthology.

Reaction sequence 1:
(1) 3-Phospho-D-glycerate => 3-Phosphonooxypyruvate. 3-Phospho-D-glycerate + NAD+ <=> 3-Phosphonooxypyruvate + NADH + H+ (R01513, EC 1.1.1.95). Catalysed by D-3-phosphoglycerate dehydrogenase / 2-oxoglutarate reductase: serA (Q1W70_11630).
(2) 3-Phosphonooxypyruvate => O-Phospho-L-serine. O-Phospho-L-serine + 2-Oxoglutarate <=> 3-Phosphonooxypyruvate + L-Glutamate (R04173, EC 2.6.1.52). Catalysed by phosphoserine aminotransferase: serC (Q1W70_10335), serC (Q1W70_17885).
(3) O-Phospho-L-serine => L-Serine. O-Phospho-L-serine + H2O <=> L-Serine + Orthophosphate (R00582, EC 3.1.3.3). Catalysed by phosphoserine phosphatase: serB (Q1W70_07800); phosphoserine / homoserine phosphotransferase: thrH (Q1W70_18995).

Reaction sequence 2 (genes listed for only part of it):
(1) Glycine => L-Serine. 5,10-Methylenetetrahydrofolate + Glycine + H2O <=> Tetrahydrofolate + L-Serine (R00945, EC 2.1.2.1). Catalysed by glycine hydroxymethyltransferase: glyA (Q1W70_10355), glyA (Q1W70_12430), glyA (Q1W70_13985).
(2) L-Serine => Hydroxypyruvate. Reaction R00588. No gene is listed for this step.
(3) Hydroxypyruvate => D-Glycerate. D-Glycerate + NAD+ <=> Hydroxypyruvate + NADH + H+ (R01388, EC 1.1.1.29). Catalysed by glycerate dehydrogenase: Q1W70_14815.
(4) D-Glycerate => 2-Phospho-D-glycerate. D-Glycerate + ATP <=> 2-Phospho-D-glycerate + ADP (R08572, EC 2.7.1.165). Catalysed by glycerate 2-kinase: Q1W70_02685.
(5) 2-Phospho-D-glycerate <=> Phosphoenolpyruvate. 2-Phospho-D-glycerate <=> Phosphoenolpyruvate + H2O (R00658, EC 4.2.1.11). Catalysed by enolase 1/2/3: eno (Q1W70_04700).
(6) Phosphoenolpyruvate => Oxaloacetate. Orthophosphate + Oxaloacetate <=> H2O + Phosphoenolpyruvate + CO2 (R00345, EC 4.1.1.31). Catalysed by phosphoenolpyruvate carboxylase: ppc (Q1W70_04945).
(7) Oxaloacetate => (S)-Malate. Reaction R00342. No gene is listed for this step.
(8) (S)-Malate => L-Malyl-CoA. Reaction R01256. No gene is listed for this step.
(9) L-Malyl-CoA => Glyoxylate. Reaction R00473. No gene is listed for this step.
(10) Glyoxylate => Glycine. Reaction R00588. No gene is listed for this step.

Reaction sequence 3 (genes listed for only part of it):
(1) Formaldehyde => Glycerone. Reaction R01440. No gene is listed for this step.
(2) Glycerone => Glycerone phosphate. Reaction R01011. No gene is listed for this step.
(3) Glycerone phosphate <=> D-Fructose 1,6-bisphosphate. D-Fructose 1,6-bisphosphate <=> Glycerone phosphate + D-Glyceraldehyde 3-phosphate (R01068, EC 4.1.2.13). Catalysed by fructose-bisphosphate aldolase, class II: fba (Q1W70_12200).
(4) D-Fructose 1,6-bisphosphate => D-Fructose 6-phosphate. D-Fructose 1,6-bisphosphate + H2O <=> D-Fructose 6-phosphate + Orthophosphate (R00762, EC 3.1.3.11). Catalysed by fructose-1,6-bisphosphatase I: Q1W70_08580.

Further reactions:
* Acetyl phosphate <=> Acetyl-CoA. Acetyl-CoA + Orthophosphate <=> CoA + Acetyl phosphate (R00230, EC 2.3.1.8). Catalysed by phosphate acetyltransferase: pta (Q1W70_05835).
* Acetate <=> Acetyl-CoA. ATP + Acetate + CoA <=> AMP + Diphosphate + Acetyl-CoA (R00235, EC 6.2.1.1). Catalysed by acetyl-CoA synthetase: acs (Q1W70_03905), acs (Q1W70_14315), Q1W70_22880, acsA (Q1W70_27040).
* L-Serine => 5,10-Methylenetetrahydromethanopterin. L-Serine + 5,6,7,8-Tetrahydromethanopterin <=> 5,10-Methylenetetrahydromethanopterin + Glycine + H2O (R09099, EC 2.1.2.1). Catalysed by glycine hydroxymethyltransferase: glyA.
* 2-Phospho-D-glycerate <=> 3-Phospho-D-glycerate (R01518, EC 5.4.2.12). Catalysed by 2,3-bisphosphoglycerate-independent phosphoglycerate mutase: gpmI (Q1W70_08660).
* Pyruvate => Phosphoenolpyruvate. ATP + Pyruvate + H2O <=> AMP + Phosphoenolpyruvate + Orthophosphate (R00199, EC 2.7.9.2). Catalysed by pyruvate, water dikinase: ppsA (Q1W70_19065).
* Methylamine => Formaldehyde. Methylamine + H2O + 2 Amicyanin <=> Formaldehyde + Ammonia + 2 Reduced amicyanin + 2 H+ (R00606, EC 1.4.9.1). Catalysed by quinohemoprotein amine dehydrogenase: peaA (Q1W70_18750); methylamine dehydrogenase light chain: Q1W70_25785; methylamine dehydrogenase heavy chain: Q1W70_25800.
* Formaldehyde => Formate. Formaldehyde + NAD+ + H2O <=> Formate + NADH + H+ (R00604, EC 1.2.1.46). Catalysed by glutathione-independent formaldehyde dehydrogenase: fdhA (Q1W70_12460).
* S-(Hydroxymethyl)glutathione => S-Formylglutathione. S-(Hydroxymethyl)glutathione + NAD+ <=> S-Formylglutathione + NADH + H+ (R06983, EC 1.1.1.284). Catalysed by S-(hydroxymethyl)glutathione dehydrogenase / alcohol dehydrogenase: Q1W70_04680, Q1W70_23090.
* S-Formylglutathione => Formate. S-Formylglutathione + H2O <=> Formate + Glutathione (R00527, EC 3.1.2.12). Catalysed by S-formylglutathione hydrolase: fghA (Q1W70_04675).

The pathway described above: Methane metabolism - Pseudomonas kielensis
KEGG pathway pkj00680
Class: Metabolism > Energy metabolism

Modules complete in this genome:
* Serine biosynthesis, glycerate-3P => serine (M00020)
